Organism: Vigna radiata
Source: PlantRegMap
Method: promoter scan with the factor's binding motif, no further support

Genes with the motif in their promoter (439):
Vradi07g10120, Vradi10g10830, Vradi04g00090, Vradi0298s00040, Vradi10g02570, Vradi01g07990, Vradi0223s00040, Vradi04g09100, Vradi07g07970, Vradi07g31310, Vradi08g22550, Vradi06g11180, Vradi01g13740, Vradi07g11680, Vradi05g19830, Vradi08g12310, Vradi0051s00420, Vradi10g04150, Vradi03g09090, Vradi0365s00030, Vradi08g09680, Vradi01g11920, Vradi09g03740, Vradi03g03100, Vradi0048s00400,
Vradi05g17490, Vradi01g09530, Vradi07g16920, Vradi07g19070, Vradi0230s00070, Vradi01g08300, Vradi10g11350, Vradi04g06560, Vradi07g00200, Vradi0207s00130, AUX22D, Vradi01g02680, Vradi05g18720, Vradi08g06720, Vradi06g03970, Vradi04g05650, Vradi0160s00110, Vradi03g01230, Vradi07g27640, Vradi07g10530, Vradi07g06390, Vradi05g15830, Vradi05g17580, Vradi07g16770, Vradi09g04850,
Vradi07g02000, Vradi07g15370, Vradi01g08450, Vradi1137s00010, Vradi07g01910, Vradi04g02280, Vradi05g15560, Vradi05g01790, Vradi02g01890, Vradi07g22520, Vradi06g15690, Vradi0051s00570, Vradi06g14100, Vradi05g15250, Vradi09g03920, Vradi0007s02140, Vradi0083s00080, Vradi05g15600, Vradi07g29870, Vradi04g09070, Vradi04g02610, Vradi09g02620, Vradi07g20910, Vradi11g00930, Vradi06g04710,
Vradi09g02380, Vradi0330s00040, Vradi01g06710, Vradi0319s00040, Vradi08g00580, Vradi09g03810, Vradi0070s00230, Vradi08g12880, Vradi0215s00050, Vradi0267s00140, Vradi01g07920, Vradi07g13910, Vradi11g13030, Vradi01g01650, Vradi07g27450, Vradi01g11640, Vradi0023s00080, Vradi07g04350, Vradi01g01470, Vradi08g02630, Vradi08g23190, Vradi07g03030, Vradi0471s00030, Vradi06g04130, Vradi05g20520,
Vradi10g10720, Vradi09g03070, Vradi0299s00010, Vradi11g03250, Vradi0269s00030, Vradi05g21570, Vradi05g03030, Vradi09g01690, Vradi10g06650, Vradi08g02270, Vradi04g05520, Vradi06g00870, Vradi0309s00030, Vradi11g10500, Vradi02g10820, Vradi08g02810, Vradi0246s00330, Vradi08g00860, Vradi07g23810, Vradi08g03540, Vradi11g09500, Vradi07g05020, Vradi0043s00650, Vradi07g24260, Vradi01g05070,
Vradi0363s00100, Vradi06g06140, Vradi08g04560, Vradi06g14250, Vradi08g00010, Vradi0179s00380, Vradi0051s00270, Vradi07g20100, Vradi02g02090, Vradi07g27310, Vradi08g00570, Vradi02g11160, Vradi05g10320, Vradi11g09490, Vradi0214s00020, Vradi07g15330, Vradi04g05400, Vradi07g25640, Vradi07g21420, Vradi04g01780, Vradi07g09120, Vradi0384s00030, Vradi10g00720, Vradi01g12180, Vradi0169s00210,
Vradi03g08390, Vradi07g26380, Vradi02g05600, Vradi01g12860, Vradi07g07260, Vradi0206s00090, Vradi0276s00020, Vradi10g07900, Vradi0023s00600, Vradi03g00180, Vradi08g10530, Vradi03g03090, Vradi0263s00040, Vradi06g02440, Vradi01g13930, Vradi02g06570, Vradi08g08040, Vradi03g09250, Vradi05g13410, Vradi02g13510, Vradi10g05470, Vradi07g13190, Vradi03g03440, Vradi06g05200, Vradi05g04910,
Vradi06g12210, Vradi0091s00120, Vradi11g02600, Vradi0364s00010, Vradi11g09690, Vradi05g06070, Vradi04g04560, Vradi0048s00060, Vradi01g13230, Vradi10g07580, Vradi01g04570, Vradi07g27530, Vradi0083s00940, Vradi04g09620, Vradi0438s00040, Vradi08g22450, Vradi0214s00210, Vradi0189s00070, Vradi07g07220, Vradi01g07750, Vradi07g31420, Vradi04g10750, Vradi11g08050, Vradi07g29370, Vradi05g21170,
Vradi10g00050, Vradi0264s00020, Vradi0194s00310, Vradi07g19440, Vradi09g08240, Vradi07g30690, Vradi10g05940, Vradi06g06210, Vradi08g22640, Vradi08g10980, Vradi10g10990, Vradi08g18700, Vradi06g05600, Vradi0083s01080, Vradi08g15940, Vradi08g01070, Vradi06g01060, Vradi04g01100, Vradi01g03180, Vradi09g07490, Vradi07g08040, Vradi0238s00050, Vradi01g06380, Vradi03g06870, Vradi04g05310,
Vradi0134s00210, Vradi08g12360, Vradi06g12890, Vradi01g03880, Vradi05g15940, Vradi04g08680, Vradi04g08220, Vradi09g00550, Vradi08g23120, Vradi07g28280, Vradi02g05280, Vradi07g22280, Vradi05g18800, Vradi03g00580, Vradi05g18410, Vradi07g00270, Vradi02g08560, Vradi08g07180, Vradi08g06870, Vradi07g07820, Vradi06g00650, Vradi10g04890, Vradi05g16270, Vradi08g06200, Vradi0070s00390,
Vradi09g07500, Vradi0007s02130, Vradi08g19540, Vradi07g21400, Vradi07g31460, Vradi07g17760, Vradi02g03810, Vradi07g05630, Vradi0322s00100, Vradi03g04240, Vradi07g24090, Vradi07g17620, Vradi08g03100, Vradi01g06590, Vradi11g00780, Vradi04g00870, Vradi09g09630, Vradi05g19190, Vradi03g06370, Vradi05g04320, Vradi07g21320, Vradi05g12120, Vradi11g06730, Vradi05g08430, Vradi11g10420,
Vradi07g28530, Vradi05g04250, Vradi10g04690, Vradi04g06950, Vradi03g08950, Vradi02g06600, Vradi07g06400, Vradi09g03620, Vradi06g05750, Vradi06g11210, Vradi07g09930, Vradi05g06750, Vradi07g19930, Vradi0129s00210, Vradi0439s00010, Vradi11g12510, Vradi08g14890, Vradi07g23200, Vradi05g16800, Vradi07g30200, Vradi01g14510, Vradi07g09880, Vradi01g02570, Vradi05g10350, Vradi11g02590,
Vradi02g09730, Vradi02g07720, Vradi08g05440, Vradi01g10800, Vradi05g21040, Vradi10g11690, Vradi08g10060, Vradi07g26370, Vradi0048s00670, Vradi08g09980, Vradi07g02900, Vradi09g09820, Vradi01g09670, Vradi11g09720, Vradi05g22510, Vradi04g01750, Vradi01g03680, Vradi10g11920, Vradi02g14190, Vradi02g10480, Vradi10g04720, Vradi04g08620, Vradi05g23050, Vradi05g06420, Vradi04g03910,
Vradi08g14980, Vradi0253s00090, Vradi05g14740, Vradi08g05940, Vradi01g12200, Vradi07g10430, Vradi01g11900, Vradi03g04140, Vradi03g06230, Vradi02g00230, Vradi04g01300, Vradi06g01070, Vradi04g11210, Vradi0178s00060, Vradi02g10760, Vradi03g03550, Vradi10g08640, Vradi08g07860, Vradi09g02840, Vradi04g01770, Vradi07g09560, Vradi09g09870, Vradi05g05610, Vradi05g02000, Vradi01g00420,
Vradi0178s00030, Vradi07g14740, Vradi09g03790, Vradi03g08170, Vradi0122s00320, Vradi01g14700, Vradi0160s00140, Vradi07g16780, Vradi04g10190, Vradi07g02450, Vradi06g09410, Vradi0007s00160, Vradi11g06590, Vradi07g30800, Vradi05g14160, Vradi05g08640, Vradi03g07640, Vradi01g13750, Vradi0070s00280, Vradi02g10620, Vradi0201s00160, Vradi08g08640, Vradi05g08360, Vradi11g01880, Vradi0147s00190,
Vradi08g07920, Vradi10g10270, Vradi06g02310, Vradi05g23230, Vradi01g00140, Vradi11g12010, Vradi08g22140, Vradi08g21130, Vradi0373s00070, Vradi02g09180, Vradi01g03400, Vradi10g01680, Vradi0190s00250, Vradi08g17120, Vradi08g00210, Vradi0158s00380, Vradi09g09930, Vradi04g11040, Vradi05g01660, Vradi01g07120, Vradi01g02490, Vradi07g06170, Vradi02g09770, Vradi05g15640, Vradi02g04640,
Vradi01g11720, Vradi04g02040, Vradi06g10560, Vradi0160s00090, Vradi07g05450, Vradi04g11170, Vradi05g16390, Vradi07g28240, Vradi2142s00010, Vradi07g08310, Vradi07g22480, Vradi01g04550, Vradi09g05710, Vradi0048s00430, Vradi10g10530, Vradi03g03460, Vradi0007s02230, Vradi0183s00120, Vradi0385s00100, Vradi02g01540, Vradi03g07900, Vradi04g09090, Vradi0023s00740, Vradi10g06160, Vradi08g09230,
Vradi01g11340, Vradi04g05390, Vradi11g12530, Vradi05g02040, Vradi02g04380, Vradi08g19670, Vradi01g11970, Vradi06g06410, Vradi11g11950, Vradi04g00620, Vradi0222s00010, Vradi0007s02290, Vradi07g01480, Vradi08g20730

Regulon: Vradi04g09280 targets
